Organism: Aeromonas sobria. Proteins placed by automatic annotation (unreviewed entries).

Sub-pathway: N(2)-acetyl-L-ornithine from L-glutamate
Step 1 of 4: amino-acid N-acetyltransferase (EC 2.3.1.1). Genes: argA (CJP16_09215, A0A1S2D5N6)
  L-glutamate + acetyl-CoA = N-acetyl-L-glutamate + CoA + H(+) [RHEA:24292]
Step 2 of 4: acetylglutamate kinase (EC 2.7.2.8). Genes: argB (CJP16_19395, A0A2N3IPQ5)
  N-acetyl-L-glutamate + ATP = N-acetyl-L-glutamyl 5-phosphate + ADP [RHEA:14629]
Step 3 of 4: N-acetyl-gamma-glutamyl-phosphate reductase (EC 1.2.1.38). Genes: argC (CJP16_19390, A0A2N3IPR5)
  N-acetyl-L-glutamate 5-semialdehyde + phosphate + NADP(+) = N-acetyl-L-glutamyl 5-phosphate + NADPH + H(+) [RHEA:21588]
Step 4 of 4: acetylornithine transaminase (EC 2.6.1.11). Genes: argD (CJP16_16130, A0A1S2CPS2)
  N(2)-acetyl-L-ornithine + 2-oxoglutarate = N-acetyl-L-glutamate 5-semialdehyde + L-glutamate [RHEA:18049]

Sub-pathway: carbamoyl phosphate from bicarbonate
Step 1 of 1: carbamoyl-phosphate synthase (glutamine-hydrolyzing) (EC 6.3.5.5). Genes: carA (CJP16_14145, A0A2N3IVB5)
  hydrogencarbonate + L-glutamine + 2 ATP + H2O = carbamoyl phosphate + L-glutamate + 2 ADP + phosphate + 2 H(+) [RHEA:18633]
  L-glutamine + H2O = L-glutamate + NH4(+) [RHEA:15889]
Step 1 of 1: carbamoyl-phosphate synthase (glutamine-hydrolyzing) (EC 6.3.5.5); carbamoyl-phosphate synthase (ammonia) (EC 6.3.4.16). Genes: carB (CJP16_14140, A0A1S2CX08)
  hydrogencarbonate + L-glutamine + 2 ATP + H2O = carbamoyl phosphate + L-glutamate + 2 ADP + phosphate + 2 H(+) [RHEA:18633]
  hydrogencarbonate + NH4(+) + 2 ATP = carbamoyl phosphate + 2 ADP + phosphate + 2 H(+) [RHEA:18029]

Sub-pathway: L-arginine from L-ornithine and carbamoyl phosphate
Step 2 of 3: argininosuccinate synthase (EC 6.3.4.5). Genes: argG (CJP16_19405, A0A2N3IPT5)
  L-citrulline + L-aspartate + ATP = 2-(N(omega)-L-arginino)succinate + AMP + diphosphate + H(+) [RHEA:10932]
Step 3 of 3: argininosuccinate lyase (EC 4.3.2.1). Genes: argH (CJP16_19410, A0A2N3IPT7)
  2-(N(omega)-L-arginino)succinate = fumarate + L-arginine [RHEA:24020]

Not placed at a step:
Other members. Genes: argR (CJP16_03215, A0A1S2CKA8), argR (CJP16_20990, A0A2N3INI2)

Pathway: L-arginine biosynthesis (amino-acid biosynthesis) in Aeromonas sobria.
